Thiamine diphosphate biosynthesis in Delftia acidovorans SPH-1

Class: Cofactor biosynthesis. Proteins placed by automatic annotation (unreviewed entries).

Sub-pathway: thiamine diphosphate from thiamine phosphate
Step 1 of 1: thiamine-phosphate kinase (EC 2.7.4.16). Genes: thiL (Daci_0711, A9BRJ6)
  thiamine phosphate + ATP = thiamine diphosphate + ADP [RHEA:15913]

Not placed at a step:
Member: phosphomethylpyrimidine synthase (EC 4.1.99.17). Genes: thiC (Daci_2313, A9BTI3)
  5-amino-1-(5-phospho-beta-D-ribosyl)imidazole + S-adenosyl-L-methionine = 4-amino-2-methyl-5-(phosphooxymethyl)pyrimidine + CO + 5'-deoxyadenosine + formate + L-methionine + 3 H(+) [RHEA:24840]
Member: thiazole synthase (EC 2.8.1.10). Genes: thiG (Daci_3291, A9BZM1)
  [ThiS sulfur-carrier protein]-C-terminal-Gly-aminoethanethioate + 2-iminoacetate + 1-deoxy-D-xylulose 5-phosphate = [ThiS sulfur-carrier protein]-C-terminal Gly-Gly + 2-[(2R,5Z)-2-carboxy-4-methylthiazol-5(2H)-ylidene]ethyl phosphate + 2 H2O + H(+) [RHEA:26297]
Other members. Genes: Daci_1570 (A9BY75), Daci_3294 (A9BZM4)
